Pentose phosphate pathway in Amycolatopsis jejuensis NRRL B 24427
Subsystem of EMBL GEMs Amycolatopsis jejuensis NRRL B 24427, a genome-scale metabolic model of Amycolatopsis jejuensis NRRL B 24427. It holds 10 reactions and 15 genes.
The model file names no subsystems; reactions are grouped by the subsystem or pathway that their identifiers have in BiGG, VMH, KEGG or MetaCyc, so a group may be only a fragment of its pathway.

- D-Glucose 6-phosphate + NADP+ <=> 6-phospho-D-glucono-1,5-lactone + H+ + NADPH in the cytosol. Glucose 6-phosphate dehydrogenase (EC 1.1.1.49), encoded by WP_033292755.1.
- 6-phospho-D-glucono-1,5-lactone + H2O => 6-Phospho-D-gluconate + H+ in the cytosol. 6-phosphogluconolactonase (EC 3.1.1.31), encoded by WP_033290064.1 or WP_033292757.1.
- 6-Phospho-D-gluconate => 2-Dehydro-3-deoxy-D-gluconate 6-phosphate + H2O in the cytosol. 6-phosphogluconate dehydratase (EC 4.2.1.12), encoded by WP_033293401.1 or WP_033295651.1.
- 2-Dehydro-3-deoxy-D-gluconate 6-phosphate => Glyceraldehyde 3-phosphate + Pyruvate in the cytosol. 2-dehydro-3-deoxy-phosphogluconate aldolase (EC 4.1.2.55), encoded by WP_033290065.1 or WP_033293402.1.
- Glyceraldehyde 3-phosphate + Sedoheptulose 7-phosphate <=> D-Erythrose 4-phosphate + D-Fructose 6-phosphate in the cytosol. Transaldolase (EC 2.2.1.2), encoded by WP_033292753.1.
- D-Erythrose 4-phosphate + D-Xylulose 5-phosphate <=> D-Fructose 6-phosphate + Glyceraldehyde 3-phosphate in the cytosol. Transketolase (EC 2.2.1.1), encoded by WP_033292752.1 or (WP_033289034.1 and WP_051791312.1).
- Alpha-D-Ribose 5-phosphate + D-Xylulose 5-phosphate <=> Glyceraldehyde 3-phosphate + Sedoheptulose 7-phosphate in the cytosol. Transketolase (EC 2.2.1.1), encoded by WP_033292752.1 or (WP_033289034.1 and WP_051791312.1).
- 6-Phospho-D-gluconate + NADP+ => CO2 + NADPH + D-Ribulose 5-phosphate in the cytosol. Phosphogluconate dehydrogenase (EC 1.1.1.44), encoded by WP_033291008.1 or WP_033291451.1.
- D-Ribulose 5-phosphate <=> D-Xylulose 5-phosphate in the cytosol. Ribulose 5-phosphate 3-epimerase (EC 5.1.3.1), encoded by WP_033296159.1.
- Alpha-D-Ribose 5-phosphate <=> D-Ribulose 5-phosphate in the cytosol. Ribose-5-phosphate isomerase (EC 5.3.1.6), encoded by WP_033290761.1.